Pathway: Ribosome - Bifidobacterium indicum
KEGG pathway bii03010
Organism: Bifidobacterium indicum (Prokaryotes > Bacteria > Actinomycetota > Bifidobacterium)
The steps and any description are KEGG's general ones. This genome's genes are matched to them by orthology.
Class: Genetic Information Processing > Translation

Genes
BINDI_0735: 30S ribosomal protein S1 [K02945]
BINDI_0560: 30S ribosomal protein S2 [K02967]
BINDI_1094: 30S ribosomal protein S3 [K02982]
BINDI_0713: 30S ribosomal protein S4 [K02986]
BINDI_1083: 30S ribosomal protein S5 [K02988]
BINDI_0165: ribosomal protein S6 [K02990]
BINDI_0897: 30S ribosomal protein S7 [K02992]
BINDI_1086: 30S ribosomal protein S8 [K02994]
BINDI_1103: 30S ribosomal protein S9 [K02996]
BINDI_1101: 30S ribosomal protein S10 [K02946]
BINDI_1071: 30S ribosomal protein S11 [K02948]
BINDI_0898: 30S ribosomal protein S12 [K02950]
BINDI_1072: 30S ribosomal protein S13 [K02952]
BINDI_1087: 30S ribosomal protein S14 [K02954]
BINDI_1157: 30S ribosomal protein S15 [K02956]
BINDI_0211: ribosomal protein S16 [K02959]
BINDI_1091: 30S ribosomal protein S17 [K02961]
BINDI_0167: ribosomal protein S18 [K02963]
BINDI_1096: 30S ribosomal protein S19 [K02965]
BINDI_0680: 30S ribosomal protein S20 [K02968]
BINDI_1162: 50S ribosomal protein L1 [K02863]
BINDI_1097: 50S ribosomal protein L2 [K02886]
BINDI_1100: 50S ribosomal protein L3 [K02906]
BINDI_1099: 50S ribosomal protein L4 [K02926]
BINDI_1088: 50S ribosomal protein L5 [K02931]
BINDI_1085: 50S ribosomal protein L6 [K02933]
BINDI_1137: 50S ribosomal protein L7/L12 [K02935]
BINDI_0168: 50S ribosomal protein L9 [K02939]
BINDI_1138: 50S ribosomal protein L10 [K02864]
BINDI_1163: 50S ribosomal protein L11 [K02867]
BINDI_1104: 50S ribosomal protein L13 [K02871]
BINDI_1090: 50S ribosomal protein L14 [K02874]
BINDI_1081: 50S ribosomal protein L15 [K02876]
BINDI_1093: 50S ribosomal protein L16 [K02878]
BINDI_1069: 50S ribosomal protein L17 [K02879]
BINDI_1084: 50S ribosomal protein L18 [K02881]
BINDI_0237: 50S ribosomal protein L19 [K02884]
BINDI_0433: ribosomal protein L20 [K02887]
BINDI_1171: 50S ribosomal protein L21 [K02888]
BINDI_1095: 50S ribosomal protein L22 [K02890]
BINDI_1098: 50S ribosomal protein L23 [K02892]
BINDI_1089: 50S ribosomal protein L24 [K02895]
BINDI_0683: 50S ribosomal protein L25P [K02897]
BINDI_1170: 50S ribosomal protein L27 [K02899]
BINDI_0202: 50S ribosomal protein L28 [K02902]
BINDI_1092: 50S ribosomal protein L29 [K02904]
BINDI_1082: 50S ribosomal protein L30 [K02907]
BINDI_0996: 50S ribosomal protein L31 [K02909]
BINDI_0222: ribosomal protein L32 [K02911]
BINDI_1119: 50S ribosomal protein L33 [K02913]
BINDI_1365: 50S ribosomal protein L34 [K02914]
BINDI_0432: 50S ribosomal protein L35 [K02916]
BINDI_1073: 50S ribosomal protein L36 [K02919]
BINDI_1rRNA16S: 16S ribosomal RNA [K01977]
BINDI_2rRNA16S: 16S ribosomal RNA [K01977]
BINDI_3rRNA16S: 16S ribosomal RNA [K01977]
BINDI_1rRNA23S: 23S ribosomal RNA [K01980]
BINDI_2rRNA23S: 23S ribosomal RNA [K01980]
BINDI_3rRNA23S: 23S ribosomal RNA [K01980]
BINDI_3rRNA5S: 5S ribosomal RNA [K01985]
BINDI_1rRNA5S: 5S ribosomal RNA [K01985]
BINDI_2rRNA5S: 5S ribosomal RNA [K01985]
